Pathway: Carbon fixation in photosynthetic organisms - Methylomonas denitrificans
KEGG pathway mdn00710
Organism: Methylomonas denitrificans (Prokaryotes > Bacteria > other Gammaproteobacteria > Methylomonas)
Projected from a reference pathway through KEGG orthologs, so not all of it need apply to this organism.
Class: Metabolism > Energy metabolism

## CAM (Crassulacean acid metabolism), dark (module M00168, complete in this genome)
1. Phosphoenolpyruvate + CO2 => Oxaloacetate. Orthophosphate + Oxaloacetate <=> H2O + Phosphoenolpyruvate + CO2 (R00345, EC 4.1.1.31). Catalysed by phosphoenolpyruvate carboxylase: JT25_018635.
2. Oxaloacetate => (S)-Malate. (S)-Malate + NAD+ <=> Oxaloacetate + NADH + H+ (R00342, EC 1.1.1.37). Catalysed by malate dehydrogenase: JT25_018055.

## Reductive pentose phosphate cycle (Calvin cycle) (module M00165, partly present)
1. CO2 + D-Ribulose 1,5-bisphosphate => 3-Phospho-D-glycerate. Reaction R00024. No gene is listed for this step.
2. 3-Phospho-D-glycerate => 3-Phospho-D-glyceroyl phosphate. ATP + 3-Phospho-D-glycerate <=> ADP + 3-Phospho-D-glyceroyl phosphate (R01512, EC 2.7.2.3). Catalysed by phosphoglycerate kinase: JT25_005760.
3. 3-Phospho-D-glyceroyl phosphate => D-Glyceraldehyde 3-phosphate. D-Glyceraldehyde 3-phosphate + Orthophosphate + NAD+ <=> 3-Phospho-D-glyceroyl phosphate + NADH + H+ (R01061, EC 1.2.1.12). Catalysed by glyceraldehyde 3-phosphate dehydrogenase (phosphorylating): gapA (JT25_004170), JT25_014855.
4. D-Glyceraldehyde 3-phosphate <=> Glycerone phosphate (R01015, EC 5.3.1.1). Catalysed by triosephosphate isomerase (TIM): JT25_004740.
5. D-Glyceraldehyde 3-phosphate + Glycerone phosphate => D-Fructose 1,6-bisphosphate. D-Fructose 1,6-bisphosphate <=> Glycerone phosphate + D-Glyceraldehyde 3-phosphate (R01068, EC 4.1.2.13). Catalysed by fructose-bisphosphate aldolase, class II: JT25_004690, JT25_012700.
6. D-Fructose 1,6-bisphosphate => D-Fructose 6-phosphate. D-Fructose 1,6-bisphosphate + H2O <=> D-Fructose 6-phosphate + Orthophosphate (R00762, EC 3.1.3.11). Catalysed by fructose-1,6-bisphosphatase I: JT25_022350.
7. D-Fructose 6-phosphate + D-Glyceraldehyde 3-phosphate <=> D-Erythrose 4-phosphate + D-Xylulose 5-phosphate (R01067, EC 2.2.1.1). Catalysed by transketolase: JT25_012685, JT25_012935.
8. D-Erythrose 4-phosphate + Glycerone phosphate => Sedoheptulose 1,7-bisphosphate. Sedoheptulose 1,7-bisphosphate <=> Glycerone phosphate + D-Erythrose 4-phosphate (R01829, EC 4.1.2.13). Catalysed by fructose-bisphosphate aldolase, class II: JT25_004690, JT25_012700.
9. From the product of step 7: D-Erythrose 4-phosphate + D-Fructose 6-phosphate => Sedoheptulose 7-phosphate + D-Glyceraldehyde 3-phosphate. Sedoheptulose 7-phosphate + D-Glyceraldehyde 3-phosphate <=> D-Erythrose 4-phosphate + D-Fructose 6-phosphate (R08575, EC 2.2.1.2). Catalysed by transaldolase: JT25_012695.
10. From the product of step 8: Sedoheptulose 1,7-bisphosphate => Sedoheptulose 7-phosphate. Reaction R01845. No gene is listed for this step.
11. Sedoheptulose 7-phosphate + D-Glyceraldehyde 3-phosphate <=> D-Ribose 5-phosphate + D-Xylulose 5-phosphate (R01641, EC 2.2.1.1). Catalysed by transketolase: JT25_012685, JT25_012935.
12. D-Ribose 5-phosphate <=> D-Ribulose 5-phosphate (R01056, EC 5.3.1.6). Catalysed by ribose 5-phosphate isomerase A: JT25_015630, JT25_018730.
13. From the product of step 11: D-Xylulose 5-phosphate => D-Ribulose 5-phosphate. D-Ribulose 5-phosphate <=> D-Xylulose 5-phosphate (R01529, EC 5.1.3.1). Catalysed by ribulose-phosphate 3-epimerase: JT25_001965.
14. D-Ribulose 5-phosphate => D-Ribulose 1,5-bisphosphate. Reaction R01523. No gene is listed for this step.

## Further reactions
* Pyruvate => Phosphoenolpyruvate. ATP + Pyruvate + Orthophosphate <=> AMP + Phosphoenolpyruvate + Diphosphate (R00206, EC 2.7.9.1). Catalysed by pyruvate, orthophosphate dikinase: JT25_017555.

## Modules complete in this genome
* CAM (Crassulacean acid metabolism), dark (M00168)
